A KEGG organism pathway
Organism: Vibrio pomeroyi YSX02
Projected from a reference pathway through KEGG orthologs, so not all of it need apply to this organism.
Only part of this genome's gene assignments is listed here.

[Reaction sequence 1]
Step 1: L-Proline => (S)-1-Pyrroline-5-carboxylate. L-Proline + Quinone <=> (S)-1-Pyrroline-5-carboxylate + Hydroquinone (R01253, EC 1.5.5.2). Catalysed by RHH-type transcriptional regulator, proline utilization regulon repressor / proline dehydrogenase / delta 1-pyrroline-5-carboxylate dehydrogenase: putA (L0992_21025).
Step 2: (S)-1-Pyrroline-5-carboxylate <=> L-Glutamate 5-semialdehyde. L-Glutamate 5-semialdehyde <=> (S)-1-Pyrroline-5-carboxylate + H2O (R03314). Non-enzymatic.
Step 3: L-Glutamate 5-semialdehyde => L-Glutamate. L-Glutamate 5-semialdehyde + NADP+ + H2O <=> L-Glutamate + NADPH + H+ (R13148, EC 1.2.1.88). Catalysed by RHH-type transcriptional regulator, proline utilization regulon repressor / proline dehydrogenase / delta 1-pyrroline-5-carboxylate dehydrogenase: putA.

[Further reactions]
  L-Arginine => N2-Succinyl-L-arginine. Succinyl-CoA + L-Arginine <=> CoA + N2-Succinyl-L-arginine (R00832, EC 2.3.1.109). Catalysed by arginine N-succinyltransferase: astA (L0992_14620).
  N-Succinyl-L-glutamate 5-semialdehyde => N-Succinyl-L-glutamate. N-Succinyl-L-glutamate 5-semialdehyde + NAD+ + H2O <=> N-Succinyl-L-glutamate + NADH + H+ (R05049, EC 1.2.1.71). Catalysed by succinylglutamic semialdehyde dehydrogenase: astD (L0992_14615).
  Agmatine => Putrescine. Agmatine + H2O <=> Putrescine + Urea (R01157, EC 3.5.3.11). Catalysed by agmatinase: speB (L0992_09545).
  L-Glutamate => L-Glutamyl 5-phosphate. ATP + L-Glutamate <=> ADP + L-Glutamyl 5-phosphate (R00239, EC 2.7.2.11). Catalysed by glutamate 5-kinase: proB (L0992_12540).
  Carboxyspermidine => Spermidine. Carboxyspermidine <=> Spermidine + CO2 (R09081, EC 4.1.1.96). Catalysed by carboxynorspermidine decarboxylase: nspC (L0992_10040).
  L-Glutamate 5-semialdehyde => L-Glutamate. L-Glutamate 5-semialdehyde + NAD+ + H2O <=> L-Glutamate + NADH + H+ (R00245, EC 1.2.1.88). Catalysed by RHH-type transcriptional regulator, proline utilization regulon repressor / proline dehydrogenase / delta 1-pyrroline-5-carboxylate dehydrogenase: putA.
  (S)-1-Pyrroline-5-carboxylate => L-Glutamate. (S)-1-Pyrroline-5-carboxylate + NAD+ + 2 H2O <=> L-Glutamate + NADH + H+ (R00707, EC 1.2.1.88). Catalysed by RHH-type transcriptional regulator, proline utilization regulon repressor / proline dehydrogenase / delta 1-pyrroline-5-carboxylate dehydrogenase: putA.
  L-4-Hydroxyglutamate semialdehyde => L-erythro-4-Hydroxyglutamate. L-erythro-4-Hydroxyglutamate + NADH + H+ <=> L-4-Hydroxyglutamate semialdehyde + NAD+ + H2O (R05051, EC 1.2.1.88). Catalysed by RHH-type transcriptional regulator, proline utilization regulon repressor / proline dehydrogenase / delta 1-pyrroline-5-carboxylate dehydrogenase: putA.
  L-1-Pyrroline-3-hydroxy-5-carboxylate => L-erythro-4-Hydroxyglutamate. L-1-Pyrroline-3-hydroxy-5-carboxylate + NAD+ + 2 H2O <=> L-erythro-4-Hydroxyglutamate + NADH + H+ (R04444, EC 1.2.1.88). Catalysed by RHH-type transcriptional regulator, proline utilization regulon repressor / proline dehydrogenase / delta 1-pyrroline-5-carboxylate dehydrogenase: putA.
  L-1-Pyrroline-3-hydroxy-5-carboxylate => L-erythro-4-Hydroxyglutamate. L-1-Pyrroline-3-hydroxy-5-carboxylate + NADP+ + 2 H2O <=> L-erythro-4-Hydroxyglutamate + NADPH + H+ (R04445, EC 1.2.1.88). Catalysed by RHH-type transcriptional regulator, proline utilization regulon repressor / proline dehydrogenase / delta 1-pyrroline-5-carboxylate dehydrogenase: putA.
  Carboxynorspermidine => Norspermidine. Carboxynorspermidine <=> Norspermidine + CO2 (R09082, EC 4.1.1.96). Catalysed by carboxynorspermidine decarboxylase: nspC.

This pathway is Arginine and proline metabolism - Vibrio pomeroyi YSX02.
KEGG pathway vpx00330
Class: Metabolism > Amino acid metabolism

[Modules complete in this genome]
  Proline degradation, proline => glutamate (M00970)
